Organism: Chlorobium limicola, genome GCF_000020465.1 (Chlorobiota); 9 of 10 orthologous groups of one pathway present.

- PyrB, Asparta (COG0540; Hte carbamoyltransferase, catalytic subunit): CLIM_RS09010 (WP_012466700.1, 308 aa)
- AllB, Dihydroorotase (COG0044; EC 3.5.2.3): CLIM_RS06315 (WP_012466206.1, 440 aa)
- PyrD, Dihydroorotate dehydrogenase (COG0167; EC 1.3.5.2): CLIM_RS12260 (WP_041466064.1, 328 aa)
- PyrE, Orotate phosphoribosyltransferase (COG0461; EC 2.4.2.10): CLIM_RS12070 (WP_041465784.1, 193 aa)
- PyrF, Orotidine-5'-phosphate decarboxylase (COG0284; EC 4.1.1.23): CLIM_RS00445 (WP_041465804.1, 274 aa)
- Adk, Adenylate kinase (COG0563; EC 2.7.4.3): CLIM_RS07075 (WP_012466353.1, 219 aa)
- PyrH, Uridylate kinase (COG0528; EC 2.7.4.22): CLIM_RS02185 (WP_012465400.1, 239 aa)
- Ndk, Nucleoside diphosphate kinase (COG0105; EC 2.7.4.6): CLIM_RS10955 (WP_012467072.1, 140 aa)
- PyrG, CTP synthase (UTP-ammonia lyase) (COG0504; EC 6.3.4.2): CLIM_RS00530 (WP_012465092.1, 569 aa)
Not found in this genome: PyrC (COG0418)

Pathway or system: Pyrimidine biosynthesis.
